A KEGG organism pathway
Organism: Persicobacter psychrovividus (Prokaryotes > Bacteria > Bacteroidota > Persicobacter)
Projected from a reference pathway through KEGG orthologs, so not all of it need apply to this organism.

[Reaction sequence 1]
Step 1: alpha-D-Glucose => alpha-D-Glucose 6-phosphate. ATP + alpha-D-Glucose <=> ADP + alpha-D-Glucose 6-phosphate (R01786, EC 2.7.1.2). Catalysed by glucokinase: glcK (PEPS_09940), glkA2 (PEPS_28420), PEPS_30800, PEPS_34820, PEPS_35130, PEPS_39660.
Step 2: alpha-D-Glucose 6-phosphate <=> D-Fructose 6-phosphate (R13199, EC 5.3.1.9). Catalysed by glucose-6-phosphate isomerase: pgi (PEPS_15850); glucose-6-phosphate isomerase, archaeal: PEPS_28400, PEPS_28430.
Step 3: D-Fructose 6-phosphate => D-Fructose 1,6-bisphosphate. ATP + D-Fructose 6-phosphate <=> ADP + D-Fructose 1,6-bisphosphate (R00756, EC 2.7.1.11). Catalysed by 6-phosphofructokinase 1: pfkA_1 (PEPS_18660), pfkA_2 (PEPS_39890); ATP-dependent phosphofructokinase / diphosphate-dependent phosphofructokinase: pfp (PEPS_15060).
Step 4: D-Fructose 1,6-bisphosphate <=> Glycerone phosphate + D-Glyceraldehyde 3-phosphate (R01068, EC 4.1.2.13). Catalysed by fructose-bisphosphate aldolase, class II: PEPS_09880, PEPS_35300.
Step 5: Glycerone phosphate <=> D-Glyceraldehyde 3-phosphate. D-Glyceraldehyde 3-phosphate <=> Glycerone phosphate (R01015, EC 5.3.1.1). Catalysed by triosephosphate isomerase (TIM): tpiA (PEPS_25700).
Step 6: D-Glyceraldehyde 3-phosphate <=> 3-Phospho-D-glyceroyl phosphate. D-Glyceraldehyde 3-phosphate + Orthophosphate + NAD+ <=> 3-Phospho-D-glyceroyl phosphate + NADH + H+ (R01061, EC 1.2.1.12). Catalysed by glyceraldehyde 3-phosphate dehydrogenase (phosphorylating): PEPS_08330.
Step 7: 3-Phospho-D-glyceroyl phosphate <=> 3-Phospho-D-glycerate. ATP + 3-Phospho-D-glycerate <=> ADP + 3-Phospho-D-glyceroyl phosphate (R01512, EC 2.7.2.3). Catalysed by phosphoglycerate kinase: pgk (PEPS_10510).
Step 8: 3-Phospho-D-glycerate <=> 2-Phospho-D-glycerate. 2-Phospho-D-glycerate <=> 3-Phospho-D-glycerate (R01518, EC 5.4.2.12). Catalysed by 2,3-bisphosphoglycerate-independent phosphoglycerate mutase: gpmI (PEPS_01650).
Step 9: 2-Phospho-D-glycerate <=> Phosphoenolpyruvate. 2-Phospho-D-glycerate <=> Phosphoenolpyruvate + H2O (R00658, EC 4.2.1.11). Catalysed by enolase 1/2/3: eno_1 (PEPS_23290), eno_2 (PEPS_37940).
Step 10: Phosphoenolpyruvate => Pyruvate. ATP + Pyruvate <=> ADP + Phosphoenolpyruvate (R00200, EC 2.7.1.40). Catalysed by pyruvate kinase: PEPS_04880, pykA (PEPS_09180).

[Reaction sequence 2]
Step 1: Oxaloacetate => Phosphoenolpyruvate. ATP + Oxaloacetate <=> ADP + Phosphoenolpyruvate + CO2 (R00341, EC 4.1.1.49). Catalysed by phosphoenolpyruvate carboxykinase (ATP): pckA1 (PEPS_17860).
Step 2: Phosphoenolpyruvate <=> 2-Phospho-D-glycerate. Reaction R00658 (eno_1, eno_2), as in step 9 of reaction sequence 1.
Step 3: 2-Phospho-D-glycerate <=> 3-Phospho-D-glycerate. Reaction R01518 (gpmI), as in step 8 of reaction sequence 1.
Step 4: 3-Phospho-D-glycerate <=> 3-Phospho-D-glyceroyl phosphate. Reaction R01512 (pgk), as in step 7 of reaction sequence 1.
Step 5: 3-Phospho-D-glyceroyl phosphate <=> D-Glyceraldehyde 3-phosphate. Reaction R01061 (PEPS_08330), as in step 6 of reaction sequence 1.
Step 6: D-Glyceraldehyde 3-phosphate <=> Glycerone phosphate. Reaction R01015 (tpiA), as in step 5 of reaction sequence 1.
Step 7: Glycerone phosphate + D-Glyceraldehyde 3-phosphate <=> D-Fructose 1,6-bisphosphate. Reaction R01068 (PEPS_09880, PEPS_35300), as in step 4 of reaction sequence 1.
Step 8: D-Fructose 1,6-bisphosphate => D-Fructose 6-phosphate. D-Fructose 1,6-bisphosphate + H2O <=> D-Fructose 6-phosphate + Orthophosphate (R00762, EC 3.1.3.11). Catalysed by fructose-1,6-bisphosphatase I: fbp (PEPS_20480).

[Reaction sequence 3]
Step 1: Pyruvate + Thiamin diphosphate => 2-(alpha-Hydroxyethyl)thiamine diphosphate. Pyruvate + Thiamin diphosphate <=> 2-(alpha-Hydroxyethyl)thiamine diphosphate + CO2 (R00014, EC 1.2.4.1). Catalysed by pyruvate dehydrogenase E1 component subunit alpha: pdhA (PEPS_02180); pyruvate dehydrogenase E1 component subunit beta: pdhB (PEPS_04420).
Step 2: 2-(alpha-Hydroxyethyl)thiamine diphosphate + Enzyme N6-(lipoyl)lysine <=> [Dihydrolipoyllysine-residue acetyltransferase] S-acetyldihydrolipoyllysine + Thiamin diphosphate (R03270, EC 1.2.4.1). Catalysed by pyruvate dehydrogenase E1 component subunit alpha: pdhA; pyruvate dehydrogenase E1 component subunit beta: pdhB.
Step 3: [Dihydrolipoyllysine-residue acetyltransferase] S-acetyldihydrolipoyllysine <=> Acetyl-CoA + Enzyme N6-(dihydrolipoyl)lysine. Acetyl-CoA + Enzyme N6-(dihydrolipoyl)lysine <=> CoA + [Dihydrolipoyllysine-residue acetyltransferase] S-acetyldihydrolipoyllysine (R02569, EC 2.3.1.12). Catalysed by pyruvate dehydrogenase E2 component (dihydrolipoyllysine-residue acetyltransferase): pdhC (PEPS_15250).
- Alternative to steps 1-3: Pyruvate => Acetyl-CoA. Pyruvate + CoA + NAD+ <=> Acetyl-CoA + CO2 + NADH + H+ (R00209, EC 1.2.1.104). Catalysed by pyruvate dehydrogenase E1 component subunit alpha: pdhA; pyruvate dehydrogenase E1 component subunit beta: pdhB; dihydrolipoyl dehydrogenase: lpdA1 (PEPS_01190), lpdA2 (PEPS_23780); pyruvate dehydrogenase E2 component (dihydrolipoyllysine-residue acetyltransferase): pdhC. Alternatively: 2 Reduced ferredoxin + Acetyl-CoA + CO2 + 2 H+ <=> 2 Oxidized ferredoxin + Pyruvate + CoA (R01196, EC 1.2.7.1). Catalysed by pyruvate-ferredoxin/flavodoxin oxidoreductase: PEPS_28900. Alternatively: Pyruvate + CoA + Oxidized flavodoxin <=> Acetyl-CoA + CO2 + Reduced flavodoxin (R10866, EC 1.2.8.1). Catalysed by pyruvate-ferredoxin/flavodoxin oxidoreductase: PEPS_28900.
Step 4: Enzyme N6-(dihydrolipoyl)lysine <=> Enzyme N6-(lipoyl)lysine. Enzyme N6-(dihydrolipoyl)lysine + NAD+ <=> Enzyme N6-(lipoyl)lysine + NADH + H+ (R07618, EC 1.8.1.4). Catalysed by dihydrolipoyl dehydrogenase: lpdA1, lpdA2.

[Further reactions]
- alpha-D-Glucose <=> beta-D-Glucose (R01602, EC 5.1.3.3). Catalysed by aldose 1-epimerase: galM_1 (PEPS_30960), galM_2 (PEPS_31660), galM_3 (PEPS_33510).
- beta-D-Glucose => beta-D-Glucose 6-phosphate. ATP + beta-D-Glucose <=> ADP + beta-D-Glucose 6-phosphate (R01600, EC 2.7.1.2). Catalysed by glucokinase: glcK, glkA2, PEPS_30800, PEPS_34820, PEPS_35130, PEPS_39660.
- alpha-D-Glucose 6-phosphate <=> beta-D-Glucose 6-phosphate (R02739, EC 5.3.1.9). Catalysed by glucose-6-phosphate isomerase: pgi; glucose-6-phosphate isomerase, archaeal: PEPS_28400, PEPS_28430.
- alpha-D-Glucose 6-phosphate <=> beta-D-Fructose 6-phosphate (R02740, EC 5.3.1.9). Catalysed by glucose-6-phosphate isomerase: pgi; glucose-6-phosphate isomerase, archaeal: PEPS_28400, PEPS_28430.
- D-Fructose 6-phosphate <=> D-Fructose 1,6-bisphosphate. Diphosphate + D-Fructose 6-phosphate <=> Orthophosphate + D-Fructose 1,6-bisphosphate (R00764, EC 2.7.1.90). Catalysed by ATP-dependent phosphofructokinase / diphosphate-dependent phosphofructokinase: pfp.
- Acetate => Acetyl-CoA. ATP + Acetate + CoA <=> AMP + Diphosphate + Acetyl-CoA (R00235, EC 6.2.1.1). Catalysed by acetyl-CoA synthetase: acsA (PEPS_39880).
- Acetaldehyde <=> Acetate. Acetaldehyde + NADP+ + H2O <=> Acetate + NADPH + H+ (R00711, EC 1.2.1.-). Catalysed by aldehyde dehydrogenase: aldA_1 (PEPS_41580).
- Ethanol <=> Acetaldehyde. Ethanol + NAD+ <=> Acetaldehyde + NADH + H+ (R00754, EC 1.1.1.1). Catalysed by acetaldehyde dehydrogenase / alcohol dehydrogenase: adhE (PEPS_14670); alcohol dehydrogenase: PEPS_26130.
- D-Glucose 1-phosphate => alpha-D-Glucose. D-Glucose 1-phosphate + H2O <=> alpha-D-Glucose + Orthophosphate (R00947, EC 3.1.3.10). Catalysed by glucose-1-phosphatase: PEPS_08410.
- D-Glucose 1-phosphate <=> alpha-D-Glucose 6-phosphate (R00959, EC 5.4.2.2). Catalysed by phosphoglucomutase: PEPS_08700.

[Compounds on the reference map, across all species]
Pyruvate; Acetyl-CoA; D-Glucose; Acetate; Oxaloacetate; Thiamin diphosphate; Phosphoenolpyruvate; Acetaldehyde; D-Fructose 6-phosphate; D-Glucose 1-phosphate; Glycerone phosphate; D-Glyceraldehyde 3-phosphate; (S)-Lactate; 3-Phospho-D-glycerate; beta-D-Glucose; 3-Phospho-D-glyceroyl phosphate; alpha-D-Glucose; D-Fructose 1,6-bisphosphate; Ethanol; 2-Phospho-D-glycerate; alpha-D-Glucose 6-phosphate; 2,3-Bisphospho-D-glycerate; beta-D-Glucose 6-phosphate; Salicin; 2-(alpha-Hydroxyethyl)thiamine diphosphate; Arbutin; Arbutin 6-phosphate; Salicin 6-phosphate; Enzyme N6-(lipoyl)lysine; Enzyme N6-(dihydrolipoyl)lysine; [Dihydrolipoyllysine-residue acetyltransferase] S-acetyldihydrolipoyllysine

Name of this pathway: Glycolysis / Gluconeogenesis - Persicobacter psychrovividus
KEGG pathway ppsv00010
Class: Metabolism > Carbohydrate metabolism

Glycolysis is the process of converting glucose into pyruvate and generating small amounts of ATP (energy) and NADH (reducing power). It is a central pathway that produces important precursor metabolites: six-carbon compounds of glucose-6P and fructose-6P and three-carbon compounds of glycerone-P, glyceraldehyde-3P, glycerate-3P, phosphoenolpyruvate, and pyruvate. Acetyl-CoA, another important precursor metabolite, is produced by oxidative decarboxylation of pyruvate. When the enzyme genes of this pathway are examined in completely sequenced genomes, the reaction steps of three-carbon compounds from glycerone-P to pyruvate form a conserved core module, which is found in almost all organisms and which sometimes contains operon structures in bacterial genomes. Gluconeogenesis is a synthesis pathway of glucose from noncarbohydrate precursors. It is essentially a reversal of glycolysis with minor variations of alternative paths.

[Modules complete in this genome]
- Glycolysis, core module involving three-carbon compounds (M00002)
- Gluconeogenesis, oxaloacetate => fructose-6P (M00003)
- Glycolysis (Embden-Meyerhof pathway), glucose => pyruvate (M00001)
- Pyruvate oxidation, pyruvate => acetyl-CoA (M00307)

[Related pathways]
- Citrate cycle (TCA cycle); Pentose phosphate pathway; Starch and sucrose metabolism; Pyruvate metabolism; Propanoate metabolism; Carbon fixation by Calvin cycle
